UMP biosynthesis via salvage pathway in Rhynchosporium agropyri

Class: Pyrimidine metabolism. Proteins placed by automatic annotation (unreviewed entries).

Sub-pathway: UMP from uridine
Step 1 of 1: uridine/cytidine kinase (EC 2.7.1.48). Genes: RAG0_12836 (A0A1E1L9V1)
  cytidine + ATP = CMP + ADP + H(+) [RHEA:24674]
  uridine + ATP = UMP + ADP + H(+) [RHEA:16825]
